Reactions with no subsystem in Vibrio sp. EJY3 (part 1 of 6)
Subsystem of Path2Models BMID000000140908, a genome-scale metabolic model of Vibrio sp. EJY3. It holds 912 reactions and 708 genes.

reaction | equation | compartment | EC | gene rule | PMID
MNXR17316_i: R07462 | C15814 <-> C15815 | intracellular | 2.7.7.73 | VEJY3_15240 | -
MNXR17319_i: R07465 | 2-iminoacetate + C15815 + L-tyrosine zwitterion <-> 4-methyl-5-(2-phosphonatooxyethyl)thiazole(2-) | intracellular | - | VEJY3_15230 | -
MNXR17318_i: R07464 | 4-methyl-5-(2-phosphonatooxyethyl)thiazole(2-) <-> C15815 + 1-deoxy-D-xylulose 5-phosphate(2-) + L-tyrosine zwitterion | intracellular | - | VEJY3_15230 or VEJY3_15225 | -
MNXR24802_i | 2-iminoacetate + 1-deoxy-D-xylulose 5-phosphate(2-) + a thiocarboxy-adenylated-[ThiS-Protein] <-> a ThiS sulfur-carrier protein + 2 H2O + (R,Z)- 2-(2-carboxy-4-methylthiazol-5(2H)-ylidene)ethyl phosphate | intracellular | 2.8.1.10 | MetaCyc_GJV8_3148_MONOMER | -
MNXR24017_i | diphosphate(3-) + a carboxy-adenylated-[ThiS sulfur-carrier protein] <-> a ThiS sulfur-carrier protein + ATP | intracellular | 2.7.7.73 | - | -
MNXR62641_i | 2 H(+) + 2-Methyl-4-amino-5-hydroxymethylpyrimidine diphosphate + (R,Z)- 2-(2-carboxy-4-methylthiazol-5(2H)-ylidene)ethyl phosphate <-> diphosphate(3-) + CO(2) + thiamine(1+) monophosphate(2-) | intracellular | 2.5.1.3 | MetaCyc_GJV8_3293_MONOMER or MetaCyc_GJV8_3151_MONOMER | -
MNXR48459_i: 3-methyl-2-oxobutanoate:[dihydrolipoyllysine-residue (2-methylpropanoyl)transferase] lipoyllysine 2-oxidoreductase (decarboxylating, acceptor-2-methylpropanoylating) | H(+) + 3-methyl-2-oxobutanoate + Enzyme N6-(lipoyl)lysine <-> CO(2) + [Dihydrolipoyllysine-residue (2-methylpropanoyl)transferase] S-(2-methylpropanoyl)dihydrolipoyllysine | intracellular | 1.2.4.4 | VEJY3_20381 | -
MNXR48658_i: (S)-3-Methyl-2-oxopentanoate:[dihydrolipoyllysine-residue (2-methylpropanoyl)transferase] lipoyllysine 2-oxidoreductase (decarboxylating, acceptor-2-methylpropanoylating) | H(+) + (S)-3-methyl-2-oxovalerate + Enzyme N6-(lipoyl)lysine <-> CO(2) + [Dihydrolipoyllysine-residue (2-methylpropanoyl)transferase] S-(2-methylbutanoyl)dihydrolipoyllysine | intracellular | 1.2.4.4 | VEJY3_20381 | -
MNXR48460_i: 4-methyl-2-oxopentanoate:[dihydrolipoyllysine-residue (2-methylpropanoyl)transferase] lipoyllysine 2-oxidoreductase (decarboxylating, acceptor-2-methylpropanoylating) | H(+) + 4-methyl-2-oxopentanoate + Enzyme N6-(lipoyl)lysine <-> CO(2) + [Dihydrolipoyllysine-residue (2-methylpropanoyl)transferase] S-(3-methylbutanoyl)dihydrolipoyllysine | intracellular | 1.2.4.4 | VEJY3_20381 | -
MNXR4132_i: pyruvate:NAD+ 2-oxidoreductase (CoA-acetylating) | CoA + pyruvate + NAD(+) <-> NADH(2-) + CO(2) + acetyl-CoA(4-) | intracellular | 1.2.1.-, 1.2.1.51, 1.2.4.1, 1.8.1.4, 2.3.1.12 | VEJY3_04605 or VEJY3_08430 or VEJY3_08970 or VEJY3_12995 or VEJY3_13000 or VEJY3_13005 or VEJY3_20326 or VEJY3_20331 or VEJY3_20336 or VEJY3_20386 or MetaCyc_GJV8_3956_MONOMER or MetaCyc_GJV8_4134_MONOMER or MetaCyc_GJV8_2641_MONOMER | -
MNXR48676_i: Acetyl-CoA:carbon-dioxide ligase (ADP-forming) | acetyl-CoA(4-) + Carboxybiotin-carboxyl-carrier protein <-> malonyl-CoA(5-) + Holo-[carboxylase] | intracellular | 6.4.1.2 | VEJY3_11275 or VEJY3_11995 or VEJY3_14630 or VEJY3_14635 | -
MNXR48675_i: biotin-carboxyl-carrier-protein:carbon-dioxide ligase (ADP-forming) | ATP + bicarbonate + Holo-[carboxylase] <-> Carboxybiotin-carboxyl-carrier protein + ADP + phosphate | intracellular | 6.3.4.14 | VEJY3_14635 or VEJY3_11275 or VEJY3_11995 or VEJY3_14630 | -
MNXR63875_i | a biotinylated [BCCP dimer] + malonyl-CoA <-> a carboxylated-biotinylated [BCCP dimer] + acetyl-CoA(4-) | intracellular | 6.4.1.2 | MetaCyc_GJV8_1110_MONOMER or MetaCyc_GJV8_2295_MONOMER | -
MNXR20175_i | H(+) + a carboxylated-biotinylated [BCCP dimer] + ADP + phosphate <-> ATP + bicarbonate + a biotinylated [BCCP dimer] | intracellular | 6.3.4.14 | MetaCyc_GJV8_3011_MONOMER | -
MNXR6776_i | oxaloacetate + phosphate <-> bicarbonate + phosphoenolpyruvate | intracellular | 4.1.1.31 | MetaCyc_GJV8_2896_MONOMER | -
MNXR62080_i | H(+) + ADP + phosphate + (S)-methylmalonyl-CoA <-> ATP + bicarbonate + propanoyl-CoA | intracellular | 6.4.1.3 | MetaCyc_GJV8_4195_MONOMER | -
MNXR1067_i: R07641 | 2 H(+) + carbamoyl phosphate(2-) + 2 ADP + phosphate <-> NH4(+) + 2 ATP + bicarbonate | intracellular | 6.3.4.16, 6.3.5.5 | MetaCyc_GJV8_438_MONOMER or MetaCyc_GJV8_439_MONOMER | -
MNXR61460_i | H(+) + NADH(2-) + bicarbonate + propanoyl-CoA <-> CoA + H2O + 2-methyl-3-oxopropanoate + NAD(+) | intracellular | 1.2.1.27 | MetaCyc_GJV8_4191_MONOMER or MetaCyc_GJV8_4843_MONOMER or MetaCyc_GJV8_1754_MONOMER | -
MNXR15207_i: 2-Propyn-1-al:NAD+ oxidoreductase | H2O + prop-2-ynal + NAD(+) <-> 2 H(+) + NADH(2-) + propynoate | intracellular | 1.2.1.3 | VEJY3_07895 | -
MNXR595_i: 2-Oxoglutarate dehydrogenase complex | CoA + 2-oxoglutarate + NAD(+) <-> NADH(2-) + CO(2) + succinyl-CoA(5-) | intracellular | 1.2.1.52, 1.2.4.2, 1.8.1.4, 2.3.1.61 | VEJY3_03855 or VEJY3_03860 or VEJY3_12995 | -
MNXR48458_i: 2-oxoglutarate:[dihydrolipoyllysine-residue succinyltransferase]-lipoyllysine 2-oxidoreductase (decarboxylating, acceptor-succinylating) | 2 H(+) + 2-oxoglutarate + Enzyme N6-(lipoyl)lysine <-> CO(2) + [Dihydrolipoyllysine-residue succinyltransferase] S-succinyldihydrolipoyllysine | intracellular | 1.2.4.2 | VEJY3_03855 or VEJY3_03860 or VEJY3_12995 | -
MNXR55423_i: R09094 | H(+) + formate <-> CO(2) + H2 | intracellular | - | VEJY3_07230 or VEJY3_07235 or VEJY3_07240 or VEJY3_20411 or VEJY3_22126 or MetaCyc_GJV8_4151_MONOMER | -
MNXR5662_i: RXN-13158.c | NAD(+) + (2R,3S)-3-isopropylmalate(2-) <-> NADH(2-) + CO(2) + 4-methyl-2-oxopentanoate | intracellular | 1.1.1.85 | VEJY3_01685 or MetaCyc_GJV8_348_MONOMER | -
MNXR36837_i | CO(2) + a 3-oxoacyl-[acp] + holo-[acyl-carrier protein] <-> a 2,3,4-saturated fatty acyl-[acp] + a malonyl-[acp] | intracellular | 2.3.1.41 | MetaCyc_GJV8_3995_MONOMER or MetaCyc_GJV8_2174_MONOMER or MetaCyc_GJV8_2178_MONOMER or MetaCyc_GJV8_2303_MONOMER | -
MNXR63931_i | a 1,2-diacylglycerol-3-phosphate + holo-[acyl-carrier protein] <-> 1-acyl-sn-glycerol 3-phosphate + a 2,3,4-saturated fatty acyl-[acp] | intracellular | 2.3.1.51 | - | -
MNXR61131_i: acyl-ACP:1-acyl-sn-glycerol-3-phosphate 2-O-acyltransferase | a 1,2-diacylglycerol-3-phosphate + holo-[acyl-carrier protein] <-> 1-acyl-sn-glycerol 3-phosphate + acyl-[acyl-carrier protein] | intracellular | 2.3.1.51 | MetaCyc_GJV8_2793_MONOMER | -
MNXR61130_i: acyl-ACP:sn-glycerol-3-phosphate 1-O-acyltransferase | sn-glycerol 3-phosphate(2-) + acyl-[acyl-carrier protein] <-> 1-acyl-sn-glycerol 3-phosphate + holo-[acyl-carrier protein] | intracellular | 2.3.1.15 | MetaCyc_GJV8_381_MONOMER or MetaCyc_GJV8_3075_MONOMER | -
MNXR47463_i | CO(2) + an acetoacetyl-[acp] + holo-[acyl-carrier protein] <-> acetyl-[acyl-carrier protein] + a malonyl-[acp] | intracellular | 2.3.1.41 | MetaCyc_GJV8_3995_MONOMER or MetaCyc_GJV8_2174_MONOMER or MetaCyc_GJV8_2178_MONOMER or MetaCyc_GJV8_2303_MONOMER | -
MNXR19386_i | CoA + CO(2) + an acetoacetyl-[acp] <-> acetyl-CoA(4-) + a malonyl-[acp] | intracellular | 2.3.1.180 | MetaCyc_GJV8_2178_MONOMER | -
MNXR24531_i | CoA + CO(2) + a 3-oxo-behenoyl-[acp] <-> icosanoyl-CoA(4-) + a malonyl-[acp] | intracellular | 2.3.1.41 | MetaCyc_GJV8_3995_MONOMER or MetaCyc_GJV8_2178_MONOMER | -
MNXR37931_i | a cis-Δ3-decenoyl-[acp] + a malonyl-[acp] <-> a 3-oxo-cis-Δ5-dodecenoyl-[acp] + CO(2) + holo-[acyl-carrier protein] | intracellular | - | MetaCyc_GJV8_2178_MONOMER | -
MNXR24130_i | H(+) + a 3-oxo-cis-Δ5-dodecenoyl-[acp] + NADPH <-> a 3R-hydroxy cis Δ5-dodecenoyl-[acp] + NADP(+) | intracellular | 1.1.1.100 | MetaCyc_GJV8_3530_MONOMER or MetaCyc_GJV8_3781_MONOMER or MetaCyc_GJV8_4186_MONOMER | -
MNXR24131_i | a trans-Δ3-cis-Δ5-dodecenoyl-[acp] + H2O <-> a 3R-hydroxy cis Δ5-dodecenoyl-[acp] | intracellular | 4.2.1.59 | - | -
MNXR7654_i: 5,6,7,8-tetrahydropteridine:NADP+ oxidoreductase | H(+) + 6,7-dihydropteridine + NADPH <-> 5,6,7,8-tetrahydropteridine + NADP(+) | intracellular | 1.5.1.34 | MetaCyc_GJV8_2937_MONOMER | -
MNXR3850_i: nitric oxide, NADPH2:oxygen oxidoreductase | H(+) + 2 nitrate + NADP(+) <-> 2 nitric oxide + 2 dioxygen + NADPH | intracellular | 1.14.12.17 | MetaCyc_GJV8_2937_MONOMER | -
MNXR62050_i | H2O + 2 ferricytochrome c + dinitrogen oxide <-> 2 H(+) + 2 a reduced c-type cytochrome + 2 nitric oxide | intracellular | 1.7.2.5 | MetaCyc_GJV8_4276_MONOMER | -
MNXR61914_i | 2 H2O + 4 ferricytochrome c <-> 4 a reduced c-type cytochrome + dioxygen | intracellular | 1.9.3.1 | MetaCyc_GJV8_4456_MONOMER or MetaCyc_GJV8_4458_MONOMER or MetaCyc_GJV8_4459_MONOMER or MetaCyc_GJV8_1513_MONOMER or MetaCyc_GJV8_1514_MONOMER or MetaCyc_GJV8_1515_MONOMER or MetaCyc_GJV8_1516_MONOMER or MetaCyc_GJV8_2730_MONOMER | -
MNXR61449_i | 2 a reduced c-type cytochrome + L-glutamine residue <-> an ubiquinol + 2 ferricytochrome c | intracellular | 1.10.2.2 | MetaCyc_GJV8_409_MONOMER or MetaCyc_GJV8_410_MONOMER or MetaCyc_GJV8_411_MONOMER | -
MNXR62271_i | ethanol + L-glutamine residue <-> an ubiquinol + acetaldehyde | intracellular | 1.1.5.5 | MetaCyc_GJV8_3260_MONOMER or MetaCyc_GJV8_3940_MONOMER or MetaCyc_GJV8_4295_MONOMER or MetaCyc_GJV8_4433_MONOMER or MetaCyc_GJV8_4519_MONOMER or MetaCyc_GJV8_1766_MONOMER or MetaCyc_GJV8_1848_MONOMER or MetaCyc_GJV8_2240_MONOMER | -
MNXR63907_i | 8 H(+) + 2 H2O + 2 L-glutamine residue <-> 8 H(+) + 2 an ubiquinol + dioxygen | intracellular | 1.10.3.10 | MetaCyc_GJV8_4183_MONOMER or MetaCyc_GJV8_4184_MONOMER or MetaCyc_GJV8_4185_MONOMER | -
MNXR62394_i | H2O + pyruvate + L-glutamine residue <-> CO(2) + an ubiquinol + acetate | intracellular | 1.2.5.1 | MetaCyc_GJV8_3956_MONOMER or MetaCyc_GJV8_2641_MONOMER | -
MNXR61470_i | a reduced electron-transfer flavoprotein + L-glutamine residue <-> an ubiquinol + an oxidized electron-transfer flavoprotein | intracellular | 1.5.5.1 | MetaCyc_GJV8_3744_MONOMER or MetaCyc_GJV8_4137_MONOMER | -
MNXR63984_i | H(+) + an ubiquinol + (S)-1-pyrroline-5-carboxylate <-> L-proline + L-glutamine residue | intracellular | - | MetaCyc_GJV8_4920_MONOMER | -
MNXR63906_i | 4 H(+) + 2 H2O + 2 L-glutamine residue <-> 4 H(+) + 2 an ubiquinol + dioxygen | intracellular | 1.10.3.- | MetaCyc_GJV8_1022_MONOMER or MetaCyc_GJV8_1023_MONOMER | -
MNXR62587_i | 5 H(+) + 2 H2O + 2 L-glutamine residue <-> 5 H(+) + 2 an ubiquinol + dioxygen | intracellular | 1.10.3.10, 1.10.3.11 | MetaCyc_GJV8_1022_MONOMER or MetaCyc_GJV8_1023_MONOMER | -
MNXR63900_i | L-glutamine residue + sn-glycerol 3-phosphate(2-) <-> an ubiquinol + glycerone phosphate | intracellular | 1.1.5.3 | MetaCyc_GJV8_2519_MONOMER | -
MNXR63940_i | nitrite + H2O + L-glutamine residue <-> an ubiquinol + nitrate | intracellular | 1.7.99.4 | MetaCyc_GJV8_3593_MONOMER or MetaCyc_GJV8_4265_MONOMER or MetaCyc_GJV8_4267_MONOMER or MetaCyc_GJV8_4268_MONOMER or MetaCyc_GJV8_4745_MONOMER | -
MNXR64189_i | succinate(2-) + L-glutamine residue <-> an ubiquinol + fumarate(2-) | intracellular | 1.3.5.1 | MetaCyc_GJV8_3510_MONOMER or MetaCyc_GJV8_808_MONOMER or MetaCyc_GJV8_809_MONOMER | -
MNXR63948_i | (S)-dihydroorotate + L-glutamine residue <-> an ubiquinol + orotate | intracellular | 1.3.5.2, 1.3.99.11 | MetaCyc_GJV8_1561_MONOMER | -
MNXR63912_i | H(+) + NADH(2-) + L-glutamine residue <-> an ubiquinol + NAD(+) | intracellular | 1.6.5.3, 1.6.5.9 | MetaCyc_GJV8_943_MONOMER or MetaCyc_GJV8_3142_MONOMER | -
MNXR62045_i | 5 H(+) + NADH(2-) + L-glutamine residue <-> 4 H(+) + an ubiquinol + NAD(+) | intracellular | 1.6.5.3 | MetaCyc_GJV8_943_MONOMER or MetaCyc_GJV8_3142_MONOMER | -
MNXR61961_i | beta-D-glucose + L-glutamine residue <-> an ubiquinol + D-glucono-1,5-lactone | intracellular | 1.1.5.2 | - | -
MNXR2968_i: L-Histidinol:NAD+ oxidoreductase | 3 H(+) + 2 NADH(2-) + L-histidine zwitterion <-> L-histidinol(1+) + H2O + 2 NAD(+) | intracellular | 1.1.1.23 | VEJY3_05560 or MetaCyc_GJV8_4632_MONOMER or MetaCyc_GJV8_1156_MONOMER | -
MNXR30684_i: (R)-Propane-1,2-diol:NAD+ oxidoreductase | H(+) + NADH(2-) + (R)-lactaldehyde <-> NAD(+) + (R)-propane-1,2-diol | intracellular | 1.1.1.21, 1.1.1.77 | MetaCyc_GJV8_4408_MONOMER | -
MNXR645_i: (S)-Propane-1,2-diol:NAD+ oxidoreductase | H(+) + NADH(2-) + (S)-lactaldehyde <-> (S)-propane-1,2-diol + NAD(+) | intracellular | 1.1.1.77 | MetaCyc_GJV8_4408_MONOMER | -
RXN-13909 | q-10-formyldihydrofolate: C20H19N7O7 + NADH(2-) + H(+) <-> 10-formyltetrahydrofolate(2-) + NAD(+) | intracellular | - | MetaCyc_GJV8_2937_MONOMER | -
MNXR62026_i | (6S)-5,6,7,8-tetrahydrofolate + N-formylmethionyl-tRNA(fMet) <-> 10-formyltetrahydrofolate(2-) + L-methionyl-tRNA(fMet) | intracellular | 2.1.2.9 | MetaCyc_GJV8_3176_MONOMER | -
RXN-13907 | L-phenylalanine + 10-formyltetrahydrofolate(2-) + dioxygen <-> L-tyrosine zwitterion + 10-formyltetrahydrofolate-4a-carbinolamine: C20H21N7O8 | intracellular | - | MetaCyc_GJV8_4426_MONOMER | -
MNXR57578_i | 2 H(+) + 2-iminoacetate + 5'-deoxyadenosine + L-methionine zwitterion + 4-methylphenol + an oxidized electron acceptor <-> S-adenosyl-L-methionine + AH2 + L-tyrosine zwitterion | intracellular | 4.1.99.19 | MetaCyc_GJV8_3147_MONOMER | -
MNXR56677_i: succinate:acceptor oxidoreductase | AH2 + fumarate(2-) <-> succinate(2-) + an oxidized electron acceptor | intracellular | 1.3.99.1 | VEJY3_03835 or VEJY3_03840 or VEJY3_03845 or VEJY3_03850 or VEJY3_14460 or VEJY3_14465 or VEJY3_14470 or VEJY3_14475 or MetaCyc_GJV8_3510_MONOMER or MetaCyc_GJV8_2978_MONOMER or MetaCyc_GJV8_2979_MONOMER | -
MNXR60369_i: D-amino-acid:(acceptor) oxidoreductase (deaminating) | H2O + a D-amino acid + an oxidized electron acceptor <-> H(+) + NH4(+) + AH2 + a 2-oxocarboxylate | intracellular | 1.4.99.1 | MetaCyc_GJV8_591_MONOMER | -
MNXR62680_i | AH2 + (2E)-3-[(3aS,4S,5R,7aS)-5-hydroxy-7a-methyl-1-oxo-octahydro-1H-inden-4-yl]prop-2-enoyl-CoA <-> 5-hydroxy-3-[(3aS,4S,5R,7aS)-7a-methyl-1,5-dioxo-octahydro-1H-inden-4-yl]propanoyl-CoA + an oxidized electron acceptor | intracellular | 1.3.99.- | - | -
MNXR22342_i | H(+) + NADPH + 3-[(3aS,4S,7aS)-7a-methyl-1,5-dioxo-octahydro-1H-inden-4-yl]propanoyl-CoA <-> 5-hydroxy-3-[(3aS,4S,5R,7aS)-7a-methyl-1,5-dioxo-octahydro-1H-inden-4-yl]propanoyl-CoA + NADP(+) | intracellular | 1.1.1.145 | - | -
MNXR56260_i: NADPH:acceptor oxidoreductase | H(+) + NADPH + an oxidized electron acceptor <-> AH2 + NADP(+) | intracellular | 1.6.99.1, 1.6.99.6 | MetaCyc_GJV8_4345_MONOMER | -
_2-MEBUCOA-FAD-RXN: 2-MEBUCOA-FAD-RXN | 2-methylbutanoyl-CoA + an oxidized electron acceptor <-> 2-methylbut-2-enoyl-CoA + AH2 | intracellular | - | MetaCyc_GJV8_3777_MONOMER or MetaCyc_GJV8_4190_MONOMER | -
MNXR63511_i | tetrathionate(2-) + AH2 <-> 2 trioxidosulfanidosulfate(1-) + an oxidized electron acceptor | intracellular | 1.97.1.- | MetaCyc_GJV8_2133_MONOMER or MetaCyc_GJV8_2134_MONOMER or MetaCyc_GJV8_2135_MONOMER | -
MNXR56711_i: AMP,sulfite:acceptor oxidoreductase (adenosine-5'-phosphosulfate-forming) | 2 H(+) + AMP + HSO(3)(-) + an oxidized electron acceptor <-> AH2 + adenosine 5'-phosphosulfate | intracellular | 1.8.99.2 | MetaCyc_GJV8_2860_MONOMER | -
MNXR59494_i: donor:hydrogen-peroxide oxidoreductase | 2 H2O + an oxidized electron acceptor <-> hydrogen peroxide + AH2 | intracellular | 1.11.1.16, 1.11.1.21, 1.11.1.7 | MetaCyc_GJV8_3912_MONOMER or MetaCyc_GJV8_4172_MONOMER or MetaCyc_GJV8_4863_MONOMER | -
MNXR63289_i | H(+) + 2-acetyllactate + an oxidized electron acceptor <-> CO(2) + butane-2,3-dione + AH2 | intracellular | - | - | -
MNXR63514_i | 2 H2O + a palmitoleoyl-[acp] + an oxidized electron acceptor <-> AH2 + dioxygen + a palmitoyl-[acp] | intracellular | 1.14.99.- | MetaCyc_GJV8_3888_MONOMER | -
MNXR62777_i | H(+) + AH2 + N-methylmyosmine <-> (S)-nicotine + an oxidized electron acceptor | intracellular | 1.3.99.- | - | -
MNXR62780_i | H2O + an oxidized electron acceptor + 4-oxo-4-(pyridin-3-yl)butanoate <-> AH2 + 4-(6-hydroxypyridin-3-yl)-4-oxobutanoate | intracellular | - | - | -
MNXR62000_i | pyruvate + AH2 <-> (S)-lactate + an oxidized electron acceptor | intracellular | - | MetaCyc_GJV8_4756_MONOMER | -
MNXR62003_i | AH2 + 3'-ketolactose <-> an oxidized electron acceptor + alpha-lactose | intracellular | 1.1.99.13 | - | -
MNXR56309_i: NADH:acceptor oxidoreductase | H(+) + NADH(2-) + an oxidized electron acceptor <-> AH2 + NAD(+) | intracellular | 1.6.99.3, 1.6.99.5 | MetaCyc_GJV8_3650_MONOMER or MetaCyc_GJV8_943_MONOMER or MetaCyc_GJV8_3142_MONOMER | -
MNXR61178_i: ammonia monooxygenase | H2O + hydroxylamine + an oxidized electron acceptor <-> NH4(+) + AH2 + dioxygen | intracellular | 1.14.99.39 | - | -
MNXR57340_i: formate:acceptor oxidoreductase | H(+) + formate + an oxidized electron acceptor <-> CO(2) + AH2 | intracellular | 1.1.99.33 | MetaCyc_GJV8_3985_MONOMER or MetaCyc_GJV8_4151_MONOMER or MetaCyc_GJV8_4491_MONOMER or MetaCyc_GJV8_1489_MONOMER or MetaCyc_GJV8_1490_MONOMER | -
MNXR62055_i | H2O + 3-demethylubiquinol-8 + an oxidized electron acceptor <-> 5-methoxy-2-methyl-3-octaprenylhydroquinone + AH2 + dioxygen | intracellular | 1.14.-.- | MetaCyc_GJV8_695_MONOMER | -
MNXR36762_i | H(+) + 5-methoxy-2-methyl-3-octaprenylhydroquinone + S-adenosyl-L-homocysteine <-> S-adenosyl-L-methionine + 6-methoxy-2-octaprenylhydroquinone | intracellular | 2.1.1.201 | MetaCyc_GJV8_99_MONOMER | -
MNXR36761_i | H2O + NADP(+) + 6-methoxy-2-octaprenylhydroquinone <-> H(+) + 2-methoxy-6-(all-trans-octaprenyl)phenol + dioxygen + NADPH | intracellular | 1.14.13.- | MetaCyc_GJV8_2713_MONOMER or MetaCyc_GJV8_2714_MONOMER | -
MNXR61452_i | H(+) + (2Z,4E)-2-hydroxy-6-oxonona-2,4-diene-1,9-dioate <-> dioxygen + 3-(2,3-dihydroxyphenyl)propanoate | intracellular | 1.13.11.16 | MetaCyc_GJV8_1399_MONOMER | -
MNXR9562_i: 2-oxoglutarate:oxygen oxidoreductase (decarboxylating, ethylene-forming) | 2 H(+) + 2-oxoglutarate + dioxygen <-> 3 CO(2) + H2O + ethene | intracellular | 1.13.12.19 | - | -
MNXR731_i: R03758 | 2 H(+) + L-2-amino-3-oxobutanoate <-> ammonioacetone + CO(2) | intracellular | 1.1.1.103 | - | -
MNXR62608_i | CO(2) + phosphoenolpyruvate + IDP <-> ITP(3-) + oxaloacetate | intracellular | 4.1.1.32 | MetaCyc_GJV8_130_MONOMER or MetaCyc_GJV8_2896_MONOMER | -
MNXR1171_i: citrate oxaloacetate-lyase (forming acetate from the pro-S carboxymethyl group of citrate) | citrate <-> acetate + oxaloacetate | intracellular | 4.1.3.6 | VEJY3_17156 or VEJY3_17161 or VEJY3_17166 or VEJY3_03830 or MetaCyc_GJV8_3497_MONOMER or MetaCyc_GJV8_3498_MONOMER or MetaCyc_GJV8_3499_MONOMER | -
MNXR15807_i: O3-acetyl-L-serine:thiosulfate 2-amino-2-carboxyethyltransferase (reducing, L-cysteine-forming) | H(+) + thioredoxin + trioxidosulfanidosulfate(1-) + O-acetyl-L-serine zwitterion <-> thioredoxin disulfide + acetate + L-cysteine zwitterion + HSO(3)(-) | intracellular | 2.5.1.47, 2.5.1.49, 4.2.99.8 | VEJY3_03620 or VEJY3_04330 or VEJY3_02870 | -
MNXR20229_i | citrate + a [citrate-lyase] (acetyl form) <-> a [citrate-lyase] (citryl form) + acetate | intracellular | 2.8.3.10 | MetaCyc_GJV8_3497_MONOMER or MetaCyc_GJV8_3498_MONOMER or MetaCyc_GJV8_3499_MONOMER | -
MNXR20228_i | oxaloacetate + a [citrate-lyase] (acetyl form) <-> a [citrate-lyase] (citryl form) | intracellular | 4.1.3.34 | MetaCyc_GJV8_3497_MONOMER or MetaCyc_GJV8_3498_MONOMER or MetaCyc_GJV8_3499_MONOMER | -
MNXR20224_i | acetate + ATP + a [citrate-lyase] (thiol form) <-> diphosphate(3-) + AMP + a [citrate-lyase] (acetyl form) | intracellular | 6.2.1.22 | MetaCyc_GJV8_3496_MONOMER | -
MNXR19391_i | S-acetylphosphopantotheine(2-) + a [citrate-lyase] (thiol form) <-> D-pantetheine 4'-phosphate + a [citrate-lyase] (acetyl form) | intracellular | 2.3.1.49 | - | -
MNXR20227_i | 6 H2O + a [citrate-lyase] (acetyl form) <-> 6 acetate + a [citrate-lyase] (thiol form) | intracellular | 3.1.2.16 | - | -
MNXR8903_i: malonate carboxy-lyase (biotin-independent/biotin-dependent) | H(+) + malonate(2-) <-> CO(2) + acetate | intracellular | 4.1.1.88, 4.1.1.89 | MetaCyc_GJV8_1108_MONOMER or MetaCyc_GJV8_1111_MONOMER | -
MNXR35585_i: phenyl acetate acetylhydrolase | H2O + phenyl acetate <-> H(+) + acetate + phenol | intracellular | 3.1.1.2 | MetaCyc_GJV8_4051_MONOMER | -
MNXR59230_i: aryl-sulfate sulfohydrolase | H(+) + phenol + sulfate <-> aryl sulfate + H2O | intracellular | 3.1.6.1 | MetaCyc_GJV8_3872_MONOMER or MetaCyc_GJV8_4881_MONOMER or MetaCyc_GJV8_4882_MONOMER or MetaCyc_GJV8_4912_MONOMER or MetaCyc_GJV8_2249_MONOMER | -
MNXR23977_i | malonate(2-) + a malonate decarboxylase (acetyl form) <-> acetate + a malonate decarboxylase (malonyl form) | intracellular | 2.3.1.187 | - | -
MNXR23978_i | H(+) + a malonate decarboxylase (malonyl form) <-> CO(2) + a malonate decarboxylase (acetyl form) | intracellular | 4.1.1.87 | MetaCyc_GJV8_1108_MONOMER or MetaCyc_GJV8_1111_MONOMER | -
MNXR64061_i | H(+) + 2-carboxyl-cerotoyl-CoA <-> hexacosanoyl-CoA + CO(2) | intracellular | 6.4.1.3 | MetaCyc_GJV8_4195_MONOMER | -
MNXR62031_i | H(+) + (S)-methylmalonyl-CoA <-> CO(2) + propanoyl-CoA | intracellular | 4.1.1.41 | MetaCyc_GJV8_4195_MONOMER | -
MNXR61505_i | CoA + 3alpha,7alpha,12alpha-trihydroxy-24-oxo-5beta-cholestan-26-oyl-CoA(4-) <-> choloyl-CoA + propanoyl-CoA | intracellular | 2.3.1.176 | MetaCyc_GJV8_28_MONOMER or MetaCyc_GJV8_2316_MONOMER | -
MNXR63862_i | H(+) + (R)-methylmalonyl-CoA <-> CO(2) + propanoyl-CoA | intracellular | 4.1.1.41 | MetaCyc_GJV8_4195_MONOMER | -
MNXR62028_i | CoA + 2-methylacetoacetyl-CoA(4-) <-> acetyl-CoA(4-) + propanoyl-CoA | intracellular | 2.3.1.9 | MetaCyc_GJV8_4192_MONOMER | -
MNXR62625_i | CoA + β-ketovaleryl-CoA <-> acetyl-CoA(4-) + propanoyl-CoA | intracellular | 2.3.1.9 | MetaCyc_GJV8_4192_MONOMER | -
MNXR62082_i | phosphate + propanoyl-CoA <-> CoA + propanoyl phosphate | intracellular | 2.3.1.- | MetaCyc_GJV8_2179_MONOMER | -
MNXR62331_i | H(+) + NADH(2-) + bicarbonate + propanoyl-CoA <-> CoA + H2O + NAD(+) + (S)-methylmalonate semialdehyde | intracellular | 1.2.1.27 | MetaCyc_GJV8_3776_MONOMER | -
RXN-14056 | (R)-methylmalonate-semialdehyde <-> (S)-methylmalonate semialdehyde | intracellular | - | - | -
MNXR37719_i | 5,6,7,8-tetrahydrobiopterin + NAD(+) <-> H(+) + NADH(2-) + 7,8-dihydrobiopterin | intracellular | 1.5.1.- | MetaCyc_GJV8_2937_MONOMER | -
MNXR37718_i | 4a-hydroxytetrahydrobiopterin <-> H2O + 7,8-dihydrobiopterin | intracellular | 4.2.1.96 | MetaCyc_GJV8_4425_MONOMER | -
MNXR22345_i | H(+) + NADH(2-) + 3-[(3aS,4S,5R,7aS)-5-hydroxy-7a-methyl-1-oxo-octahydro-1H-inden-4-yl]-3-oxopropanoyl-CoA <-> NAD(+) + 3-[(3aS,4S,5R,7aS)-5-hydroxy-7a-methyl-1-oxo-octahydro-1H-inden-4-yl]-3-hydroxypropanoyl-CoA | intracellular | 1.1.1.35 | - | -
MNXR22344_i | H2O + (2E)-3-[(3aS,4S,5R,7aS)-5-hydroxy-7a-methyl-1-oxo-octahydro-1H-inden-4-yl]prop-2-enoyl-CoA <-> 3-[(3aS,4S,5R,7aS)-5-hydroxy-7a-methyl-1-oxo-octahydro-1H-inden-4-yl]-3-hydroxypropanoyl-CoA | intracellular | 4.2.1.- | - | -
MNXR26379_i | 2 H(+) + NADH(2-) + urate <-> 9H-xanthine + H2O + NAD(+) | intracellular | 1.17.1.4 | MetaCyc_GJV8_3483_MONOMER | -
MNXR8037_i: fluoroacetaldehyde:NAD+ oxidoreductase | H2O + fluoroacetaldehyde + NAD(+) <-> 2 H(+) + NADH(2-) + fluoroacetate | intracellular | 1.2.1.69 | - | -
MNXR22914_i | H(+) + NADH(2-) + 3-methylthiopropanal <-> 3-methylthiopropanol + NAD(+) | intracellular | 1.1.1.1 | MetaCyc_GJV8_3260_MONOMER or MetaCyc_GJV8_3940_MONOMER or MetaCyc_GJV8_4295_MONOMER or MetaCyc_GJV8_4433_MONOMER or MetaCyc_GJV8_4519_MONOMER or MetaCyc_GJV8_1766_MONOMER or MetaCyc_GJV8_1848_MONOMER or MetaCyc_GJV8_2240_MONOMER | -
MNXR8926_i: Secondary_alcohol:NAD+ oxidoreductase | H(+) + NADH(2-) + ketone <-> a secondary alcohol + NAD(+) | intracellular | 1.1.1.1, 1.1.1.- | MetaCyc_GJV8_3260_MONOMER or MetaCyc_GJV8_3940_MONOMER or MetaCyc_GJV8_4295_MONOMER or MetaCyc_GJV8_4433_MONOMER or MetaCyc_GJV8_4519_MONOMER or MetaCyc_GJV8_27_MONOMER or MetaCyc_GJV8_1766_MONOMER or MetaCyc_GJV8_1848_MONOMER or MetaCyc_GJV8_2240_MONOMER | -
MNXR62107_i | H2O + NAD(+) + a primary alcohol <-> H(+) + NADH(2-) + alkyl hydroperoxide | intracellular | 1.8.1.- | MetaCyc_GJV8_4910_MONOMER or MetaCyc_GJV8_4911_MONOMER or MetaCyc_GJV8_550_MONOMER | -
MNXR63926_i | thioredoxin + alkyl hydroperoxide <-> thioredoxin disulfide + H2O + a primary alcohol | intracellular | 1.11.1.15 | MetaCyc_GJV8_2381_MONOMER or MetaCyc_GJV8_2410_MONOMER | -
MNXR59173_i: Carboxylic-ester hydrolase | H(+) + fatty acid anion + a primary alcohol <-> carboxylic ester + H2O | intracellular | 3.1.1.1 | MetaCyc_GJV8_1407_MONOMER | -
MNXR56524_i: alpha-L-fucoside fucohydrolase | H2O + alpha-L-fucoside <-> L-fucose + a primary alcohol | intracellular | 3.2.1.51 | MetaCyc_GJV8_2302_MONOMER | -
MNXR56440_i: phosphate-monoester phosphohydrolase | a primary alcohol + phosphate <-> phosphate monoester (0) + H2O | intracellular | 3.1.3.1, 3.1.3.2 | MetaCyc_GJV8_4174_MONOMER or MetaCyc_GJV8_586_MONOMER or MetaCyc_GJV8_1261_MONOMER or MetaCyc_GJV8_2276_MONOMER | -
MNXR37387_i | a primary alcohol + 2 an oxidized cytochrome c550 <-> aldehyde + 2 a reduced cytochrome c550 | intracellular | 1.1.2.8 | MetaCyc_GJV8_3260_MONOMER or MetaCyc_GJV8_3940_MONOMER or MetaCyc_GJV8_4295_MONOMER or MetaCyc_GJV8_4433_MONOMER or MetaCyc_GJV8_4519_MONOMER or MetaCyc_GJV8_1766_MONOMER or MetaCyc_GJV8_1848_MONOMER or MetaCyc_GJV8_2240_MONOMER | -
MNXR37389_i: alcohol:azurin oxidoreductase | a primary alcohol + an oxidized azurin <-> aldehyde + a reduced azurin | intracellular | 1.1.9.1 | MetaCyc_GJV8_3260_MONOMER or MetaCyc_GJV8_3940_MONOMER or MetaCyc_GJV8_4295_MONOMER or MetaCyc_GJV8_4433_MONOMER or MetaCyc_GJV8_4519_MONOMER or MetaCyc_GJV8_1766_MONOMER or MetaCyc_GJV8_1848_MONOMER or MetaCyc_GJV8_2240_MONOMER | -
MNXR37386_i | 2 an oxidized cytochrome cL + a primary alcohol <-> 2 a reduced cytochrome cL + aldehyde | intracellular | 1.1.2.7 | MetaCyc_GJV8_3260_MONOMER or MetaCyc_GJV8_3940_MONOMER or MetaCyc_GJV8_4295_MONOMER or MetaCyc_GJV8_4433_MONOMER or MetaCyc_GJV8_4519_MONOMER or MetaCyc_GJV8_1766_MONOMER or MetaCyc_GJV8_1848_MONOMER or MetaCyc_GJV8_2240_MONOMER | -
MNXR14636_i: primary_alcohol:NADP+ oxidoreductase | H(+) + aldehyde + NADPH <-> NADP(+) + a primary alcohol | intracellular | 1.1.1.2, 1.1.1.71 | MetaCyc_GJV8_3260_MONOMER or MetaCyc_GJV8_3940_MONOMER or MetaCyc_GJV8_4295_MONOMER or MetaCyc_GJV8_4433_MONOMER or MetaCyc_GJV8_4519_MONOMER or MetaCyc_GJV8_27_MONOMER or MetaCyc_GJV8_1766_MONOMER or MetaCyc_GJV8_1848_MONOMER or MetaCyc_GJV8_2240_MONOMER | -
MNXR61891_i | acceptor beta-D-glucuronoside + H2O <-> a primary alcohol + D-glucuronate | intracellular | 3.2.1.31 | - | -
MNXR59196_i: Glycerophosphodiester glycerophosphohydrolase | H2O + glycerol 1-phosphodiester <-> H(+) + sn-glycerol 3-phosphate(2-) + a primary alcohol | intracellular | 3.1.4.46 | MetaCyc_GJV8_3317_MONOMER or MetaCyc_GJV8_2514_MONOMER | -
MNXR63856_i | sn-glycerol 1-phosphate(2-) + a diacylglycerol prolipoprotein <-> a prolipoprotein + sn-glycerol 3-phosphate(2-) | intracellular | - | MetaCyc_GJV8_485_MONOMER | -
MNXR61799_i | a prolipoprotein + H2O <-> a cleaved lipoprotein signal peptide + lipoprotein | intracellular | 3.4.23.36 | MetaCyc_GJV8_79_MONOMER | -
MNXR59194_i: UDP-galactose:sn-glycerol-3-phosphate 2-alpha-D-galactosyltransferase | H(+) + UDP + 2-(alpha-D-galactosyl)-sn-glycerol 3-phosphate(2-) <-> sn-glycerol 3-phosphate(2-) + UDP-alpha-D-galactose | intracellular | 2.4.1.137 | MetaCyc_GJV8_1789_MONOMER | -
MNXR55516_i | Ubiquinone-8 + sn-glycerol 3-phosphate(2-) <-> ubiquinol-8 + glycerone phosphate | intracellular | 1.1.5.3, 1.1.99.5 | MetaCyc_GJV8_2519_MONOMER | -
MNXR21689_i | fluoroacetaldehyde + glycerone phosphate <-> 5-fluoro-5-deoxy-d-ribulose-1-phosphate | intracellular | - | - | -
MNXR21688_i | 5-fluoro-5-deoxy-D-ribose-1-phosphate <-> 5-fluoro-5-deoxy-d-ribulose-1-phosphate | intracellular | 5.3.1.- | - | -
MNXR49865_i | glycerone phosphate + an electron-transfer-related quinol <-> an electron-transfer-related quinone + sn-glycerol 3-phosphate(2-) | intracellular | 1.1.5.3 | MetaCyc_GJV8_2519_MONOMER | -
MNXR62325_i | H2O + an electron-transfer-related quinone + a D-amino acid <-> NH4(+) + a 2-oxocarboxylate + an electron-transfer-related quinol | intracellular | 1.4.5.1 | MetaCyc_GJV8_591_MONOMER | -
MNXR14787_i: D-Amino-acid:oxygen oxidoreductase (deaminating) | H2O + dioxygen + a D-amino acid <-> NH4(+) + hydrogen peroxide + a 2-oxocarboxylate | intracellular | 1.4.3.2, 1.4.3.3 | MetaCyc_GJV8_4702_MONOMER | -
MNXR14641_i: 2-oxo-acid carboxy-lyase (aldehyde-forming) | H(+) + a 2-oxocarboxylate <-> CO(2) + aldehyde | intracellular | 4.1.1.1 | MetaCyc_GJV8_662_MONOMER | -
MNXR7114_i: aldehyde:NADP+ oxidoreductase | H2O + aldehyde + NADP(+) <-> 2 H(+) + NADPH + fatty acid anion | intracellular | 1.2.1.4, 1.2.1.5 | MetaCyc_GJV8_3776_MONOMER or MetaCyc_GJV8_4704_MONOMER or MetaCyc_GJV8_1009_MONOMER or MetaCyc_GJV8_1699_MONOMER or MetaCyc_GJV8_1730_MONOMER or MetaCyc_GJV8_1899_MONOMER | -
MNXR10704_i: Acyl-CoA hydrolase | H2O + acyl-CoA <-> H(+) + CoA + fatty acid anion | intracellular | 3.1.2.18, 3.1.2.19, 3.1.2.20 | MetaCyc_GJV8_912_MONOMER or MetaCyc_GJV8_2103_MONOMER | -
MNXR35946_i: Monocarboxylic acid amide amidohydrolase | H2O + monocarboxylic acid amide <-> H(+) + NH4(+) + fatty acid anion | intracellular | 3.5.1.4 | MetaCyc_GJV8_1391_MONOMER or MetaCyc_GJV8_1394_MONOMER or MetaCyc_GJV8_2054_MONOMER | -
MNXR54127_i: N-Acyl-L-aspartate amidohydrolase | H2O + N-acyl-L-aspartic acid <-> L-aspartate(1-) + fatty acid anion | intracellular | 3.5.1.15 | MetaCyc_GJV8_1095_MONOMER | -
MNXR63220_i | H2O + fatty aldehyde + NAD(+) <-> H(+) + NADH(2-) + fatty acid anion | intracellular | 1.2.1.3 | MetaCyc_GJV8_3508_MONOMER or MetaCyc_GJV8_1620_MONOMER | -
MNXR6741_i: Acyl phosphate phosphohydrolase | H(+) + fatty acid anion + phosphate <-> acyl monophosphate + H2O | intracellular | 3.6.1.7 | MetaCyc_GJV8_1587_MONOMER | -